MapMan bin: Protein modification > acetylation > NatC N-terminal acetylase complex > auxiliary component NAA35
Species: Vaccinium macrocarpon
Database: MapMan bin assignment (PLAZA 5.0)
Identifier: 18.2.3.2
Parent bin: Protein modification > acetylation > NatC N-terminal acetylase complex

Genes assigned to this bin (2):
- vmacro06157
- vmacro06156
